EMBL GEMs Chitinilyticum litopenaei DSM 21440: Oxidative Phosphorylation
Organism: Chitinilyticum litopenaei DSM 21440
19 reactions and 30 genes.
The model file names no subsystems; reactions are grouped by the subsystem or pathway that their identifiers have in BiGG, VMH, KEGG or MetaCyc, so a group may be only a fragment of its pathway.

- 2 H+ [cytosol] + 0.5 O2 [cytosol] + Ubiquinol-8 [cytosol] → H2O [cytosol] + Ubiquinone-8 [cytosol] + 2 H+ [periplasm]. Cytochrome oxidase bd (ubiquinol-8: 2 protons) (periplasm), encoded by WP_028455457.1 and WP_028455458.1.
- Ubiquinone-8 [cytosol] + D-Glucose [periplasm] + H2O [periplasm] → Ubiquinol-8 [cytosol] + D-Gluconate [periplasm] + H+ [periplasm]. Glucose dehydrogenase (ubiquinone-8 as acceptor) (periplasm), encoded by WP_028455448.1.
- H+ + NADH + Ubiquinone-8 → NAD+ + Ubiquinol-8 in the cytosol. NADH dehydrogenase (ubiquinone-8 ), encoded by WP_028453993.1 or WP_028456037.1.
- 2-Demethylmenaquinone 8 + H+ + NADH → 2-Demethylmenaquinol 8 + NAD+ in the cytosol. NADH dehydrogenase (demethylmenaquinone-8 & 0 protons), encoded by WP_028453993.1.
- H+ + NADPH + Ubiquinone-8 → NADP+ + Ubiquinol-8 in the cytosol. NADPH Quinone Reductase (Ubiquinone-8), encoded by WP_028456131.1.
- NAD+ + NADPH → NADH + NADP+ in the cytosol. NAD transhydrogenase (EC 1.6.1.3), encoded by (WP_028455714.1 and WP_028455716.1) or (WP_028455714.1 and WP_081686925.1).
- 2 H+ [cytosol] + Nitrate [cytosol] + Ubiquinol-8 [cytosol] → H2O [cytosol] + Nitrite [cytosol] + Ubiquinone-8 [cytosol] + 2 H+ [extracellular space]. Nitrate reductase (Ubiquinol-8), encoded by WP_028455439.1 and WP_028455440.1 and WP_028455441.1 and WP_028455442.1.
- 5 H+ + 3 NADH + Nitrite → 2 H2O + 3 NAD+ + Ammonium in the cytosol. Nitrite Reductase (NADH) (EC 1.7.1.4), encoded by WP_028455707.1 and WP_028455708.1.
- 2 H+ [cytosol] + Nitrate [cytosol] + Ubiquinol-8 [cytosol] → H2O [cytosol] + Nitrite [cytosol] + Ubiquinone-8 [cytosol] + 2 H+ [periplasm]. Nitrate reductase (Ubiquinol-8) (periplasm), encoded by (WP_028455439.1 and WP_028455440.1 and WP_028455441.1 and WP_028455442.1) or (WP_028455439.1 and WP_028455440.1 and WP_028455441.1 and WP_028456029.1).
- H+ + NADPH + Ubiquinone → NADP+ + Ubiquinol in the cytosol. QRr, encoded by WP_028456636.1.
- NADH [cytosol] + NADP+ [cytosol] + 2 H+ [extracellular space] → 2 H+ [cytosol] + NAD+ [cytosol] + NADPH [cytosol]. NAD(P) transhydrogenase (EC 1.6.1.1), encoded by WP_028455714.1 and WP_028455716.1.
- NADH [cytosol] + NADP+ [cytosol] + 2 H+ [periplasm] → 2 H+ [cytosol] + NAD+ [cytosol] + NADPH [cytosol]. NAD(P) transhydrogenase (periplasm) (EC 1.6.1.1), encoded by (WP_028455714.1 and WP_028455716.1) or (WP_028455714.1 and WP_081686925.1).
- H+ + NADPH + Oxidized thioredoxin → NADP+ + Reduced thioredoxin in the cytosol. Thioredoxin reductase (NADPH) (EC 1.8.1.9), encoded by WP_028454657.1 or WP_028454907.1 or WP_028456696.1 or WP_051304950.1 or (WP_028454657.1 and WP_028454907.1) or (WP_028454657.1 and WP_028455730.1).
- 0.5 O2 + 2 Ferrocytochrome c C42H53FeN8O6S2 → H2O + 2 Ferricytochrome c in the cytosol. CYO1b, encoded by WP_028454958.1 and WP_028454960.1 and WP_051304723.1 and WP_081686806.1.
- 2 H+ [cytosol] + Ubiquinol-8 [cytosol] + 2 Ferricytochrome c [cytosol] → Ubiquinone-8 [cytosol] + 2 H+ [periplasm] + 2 Ferrocytochrome c C42H53FeN8O6S2 [cytosol]. CYO1 KT, encoded by WP_028454549.1 and WP_028454550.1 and WP_028454551.1.
- H+ + Menaquinone 8 + NADH → Menaquinol 8 + NAD+ in the cytosol. NADH dehydrogenase (menaquinone-8 & 0 protons), encoded by WP_028453993.1 or WP_028455018.1.
- 2 H+ [cytosol] + Menaquinol 8 [cytosol] + Nitrate [cytosol] → H2O [cytosol] + Menaquinone 8 [cytosol] + Nitrite [cytosol] + 2 H+ [extracellular space]. Nitrate reductase (Menaquinol-8), encoded by WP_028455439.1 and WP_028455440.1 and WP_028455441.1 and WP_028455442.1.
- H+ + Menaquinone 8 + NADPH → Menaquinol 8 + NADP+ in the cytosol. NADPH Quinone Reductase (Menaquinone-8), encoded by WP_028455018.1.
- 2 H+ [cytosol] + Menaquinol 8 [cytosol] + Nitrate [cytosol] → H2O [cytosol] + Menaquinone 8 [cytosol] + Nitrite [cytosol] + 2 H+ [periplasm]. Nitrate reductase (Menaquinol-8) (periplasm), encoded by (WP_028455439.1 and WP_028455440.1 and WP_028455441.1 and WP_028455442.1) or (WP_028455439.1 and WP_028455440.1 and WP_028455441.1 and WP_028456029.1).

Genes: WP_028454958.1, WP_028454960.1, WP_051304723.1, WP_081686806.1, WP_028454549.1, WP_028454550.1, WP_028454551.1, WP_028455457.1, WP_028455458.1, WP_028455448.1, WP_028453993.1, WP_028455018.1, WP_028456037.1, WP_028456131.1, WP_028455714.1, WP_028455716.1, WP_081686925.1, WP_028455439.1, WP_028455440.1, WP_028455441.1, WP_028455442.1, WP_028456029.1, WP_028455707.1, WP_028455708.1, WP_028456636.1, WP_028454657.1, WP_028454907.1, WP_028456696.1, WP_051304950.1, WP_028455730.1